# Glycosaminoglycan biosynthesis - chondroitin sulfate / dermatan sulfate - Pelodiscus sinensis (Chinese soft-shelled turtle)
KEGG pathway pss00532
Organism: Pelodiscus sinensis (Chinese soft-shelled turtle) (Eukaryotes > Animals > Reptiles > Testudines)
The steps and any description are KEGG's general ones. This genome's genes are matched to them by orthology.
Class: Metabolism > Glycan biosynthesis and metabolism

Glycosaminoglycan biosynthesis, linkage tetrasaccharide (module M00057, complete in this genome)
Step 1: [Protein]-L-serine => (Xyl)1 (Ser)1. UDP-D-xylose + [Protein]-L-serine <=> UDP + G00154 (R05925, EC 2.4.2.26). Catalysed by protein xylosyltransferase: XYLT2 (102453154), XYLT1 (102461402).
Step 2: (Xyl)1 (Ser)1 => (Gal)1 (Xyl)1 (Ser)1. UDP-D-galactose + G00154 <=> UDP + G00155 (R05926, EC 2.4.1.133). Catalysed by xylosylprotein 4-beta-galactosyltransferase: B4GALT7 (102455627).
Step 3: (Gal)1 (Xyl)1 (Ser)1 => (Gal)2 (Xyl)1 (Ser)1. UDP-D-galactose + G00155 <=> UDP + G00156 (R05927, EC 2.4.1.134). Catalysed by galactosylxylosylprotein 3-beta-galactosyltransferase: B3GALT6 (102452076).
Step 4: (Gal)2 (Xyl)1 (Ser)1 => (Gal)2 (GlcA)1 (Xyl)1 (Ser)1. UDP-D-glucuronate + G00156 <=> UDP + G00157 (R05928, EC 2.4.1.135). Catalysed by galactosylgalactosylxylosylprotein 3-beta-glucuronosyltransferase 3: B3GAT3 (102460502).

Glycosaminoglycan biosynthesis, chondroitin sulfate backbone (module M00058, complete in this genome)
Step 1: (Gal)2 (GlcA)1 (Xyl)1 (Ser)1 => (Gal)2 (GalNAc)1 (GlcA)1 (Xyl)1 (Ser)1. UDP-N-acetyl-D-galactosamine + G00157 <=> UDP + G00158 (R05929, EC 2.4.1.174). Catalysed by chondroitin sulfate N-acetylgalactosaminyltransferase 1/2: CSGALNACT1 (102447091), CSGALNACT2 (102458703).
Step 2: (Gal)2 (GalNAc)1 (GlcA)1 (Xyl)1 (Ser)1 => (Gal)2 (GalNAc)1 (GlcA)2 (Xyl)1 (Ser)1. UDP-D-glucuronate + G00158 <=> UDP + G00159 (R05931, EC 2.4.1.226). Catalysed by chondroitin polymerizing factor: CHPF (102446783); chondroitin polymerizing factor 2: CHPF2 (102449597), 102462055; chondroitin sulfate synthase: CHSY3 (102444940), CHSY1 (102459255).
Step 3: (Gal)2 (GalNAc)1 (GlcA)2 (Xyl)1 (Ser)1 => (Gal)2 (GalNAc)2 (GlcA)2 (Xyl)1 (Ser)1. UDP-N-acetyl-D-galactosamine + G00159 <=> UDP + G00160 (R05932, EC 2.4.1.175). Catalysed by chondroitin polymerizing factor: CHPF; chondroitin sulfate synthase: CHSY3, CHSY1.

Further reactions
- Chondroitin <=> Dermatan (R04104, EC 5.1.3.19). Catalysed by chondroitin-glucuronate 5-epimerase: NT5DC1 (102445811), DSEL (102455303).

Other genes on the map
- CHST11 (102449023): carbohydrate sulfotransferase 11 isoform X2 [K01017; EC 2.8.2.5]
- CHST3 (102446589): carbohydrate sulfotransferase 3 [K01020; EC 2.8.2.17]
- UST (102451162): dermatan/chondrotin sulfate uronyl 2-O-sulfotransferase UST [K03193; EC 2.8.2.-]
- CHST12 (102463513): carbohydrate sulfotransferase 12 [K04742; EC 2.8.2.5]
- CHST7 (142824330): chondroitin 6-sulfotransferase 7 [K04743; EC 2.8.2.17]
- CHST13 (102459582): LOW QUALITY PROTEIN: carbohydrate sulfotransferase 13 [K07779; EC 2.8.2.5]
- CHST14 (102462445): carbohydrate sulfotransferase 14 [K08105; EC 2.8.2.35]
- CHST15 (102454589): carbohydrate sulfotransferase 15 isoform X2 [K08106; EC 2.8.2.33]

Modules complete in this genome
- Glycosaminoglycan biosynthesis, linkage tetrasaccharide (M00057)
- Glycosaminoglycan biosynthesis, chondroitin sulfate backbone (M00058)
